Histidine metabolism - Hoylesella saccharolytica JCM 17484
KEGG pathway hsac00340
Organism: Hoylesella saccharolytica JCM 17484 (Prokaryotes > Bacteria > Bacteroidota > Bacteroidales)
Genes are placed on KEGG's reference pathway by orthology. The organism may not use every step.
Only part of this genome's gene assignments is listed here.
Class: Metabolism > Amino acid metabolism

## Reactions
* D-erythro-1-(Imidazol-4-yl)glycerol 3-phosphate => 3-(Imidazol-4-yl)-2-oxopropyl phosphate. D-erythro-1-(Imidazol-4-yl)glycerol 3-phosphate <=> 3-(Imidazol-4-yl)-2-oxopropyl phosphate + H2O (R03457, EC 4.2.1.19). Catalysed by imidazoleglycerol-phosphate dehydratase / histidinol-phosphatase: hisB (JCM17484A_17460).
* 3-(Imidazol-4-yl)-2-oxopropyl phosphate <=> L-Histidinol phosphate. L-Histidinol phosphate + 2-Oxoglutarate <=> 3-(Imidazol-4-yl)-2-oxopropyl phosphate + L-Glutamate (R03243, EC 2.6.1.9). Catalysed by histidinol-phosphate aminotransferase: hisC (JCM17484A_12390).
* L-Histidinol phosphate => L-Histidinol. L-Histidinol phosphate + H2O <=> L-Histidinol + Orthophosphate (R03013, EC 3.1.3.15). Catalysed by imidazoleglycerol-phosphate dehydratase / histidinol-phosphatase: hisB.
